A KEGG organism pathway
Organism: Glaciecola sp. 4H-3-7+YE-5 (Prokaryotes > Bacteria > other Gammaproteobacteria > Glaciecola)
Genes are placed on KEGG's reference pathway by orthology. The organism may not use every step.

Reaction sequence 1:
Step 1: L-Glutamate => L-Glutamyl-tRNA(Glu). tRNA(Glu) + L-Glutamate + ATP <=> L-Glutamyl-tRNA(Glu) + Diphosphate + AMP (R05578, EC 6.1.1.17). Catalysed by glutamyl-tRNA synthetase: Glaag_1407.
Step 2: L-Glutamyl-tRNA(Glu) => (S)-4-Amino-5-oxopentanoate. L-Glutamyl-tRNA(Glu) + NADPH + H+ <=> (S)-4-Amino-5-oxopentanoate + tRNA(Glu) + NADP+ (R04109, EC 1.2.1.70). Catalysed by glutamyl-tRNA reductase: Glaag_1721.
Step 3: (S)-4-Amino-5-oxopentanoate => 5-Aminolevulinate. 5-Aminolevulinate <=> (S)-4-Amino-5-oxopentanoate (R02272, EC 5.4.3.8). Catalysed by glutamate-1-semialdehyde 2,1-aminomutase: Glaag_0572.
Step 4: 5-Aminolevulinate => Porphobilinogen. 2 5-Aminolevulinate <=> Porphobilinogen + 2 H2O (R00036, EC 4.2.1.24). Catalysed by porphobilinogen synthase: Glaag_4098.
Step 5: Porphobilinogen => Hydroxymethylbilane. 4 Porphobilinogen + H2O <=> Hydroxymethylbilane + 4 Ammonia (R00084, EC 2.5.1.61). Catalysed by hydroxymethylbilane synthase: Glaag_0433.
Step 6: Hydroxymethylbilane => Uroporphyrinogen III. Hydroxymethylbilane <=> Uroporphyrinogen III + H2O (R03165, EC 4.2.1.75). Catalysed by uroporphyrinogen-III synthase: Glaag_0432.
Step 7: Uroporphyrinogen III => Coproporphyrinogen III. Uroporphyrinogen III <=> Coproporphyrinogen III + 4 CO2 (R03197, EC 4.1.1.37). Catalysed by uroporphyrinogen decarboxylase: Glaag_0157.
Step 8: Coproporphyrinogen III => Protoporphyrinogen IX. Coproporphyrinogen III + Oxygen <=> Protoporphyrinogen IX + 2 CO2 + 2 H2O (R03220, EC 1.3.3.3). Catalysed by coproporphyrinogen III oxidase: Glaag_0029. Alternatively: Coproporphyrinogen III + 2 S-Adenosyl-L-methionine <=> Protoporphyrinogen IX + 2 CO2 + 2 L-Methionine + 2 5'-Deoxyadenosine (R06895, EC 1.3.98.3). Catalysed by oxygen-independent coproporphyrinogen III oxidase: Glaag_3305.
Step 9: Protoporphyrinogen IX => Protoporphyrin. Protoporphyrinogen IX + 3 Acceptor <=> Protoporphyrin + 3 Reduced acceptor (R12605, EC 1.3.99.-). Catalysed by protoporphyrinogen IX oxidase: Glaag_0623.
Step 10: Protoporphyrin => Heme. Protoporphyrin + Fe2+ <=> Heme + 2 H+ (R00310, EC 4.98.1.1). Catalysed by protoporphyrin/coproporphyrin ferrochelatase: Glaag_0303.

Reaction sequence 2:
Step 1: Cob(II)yrinate a,c diamide => Adenosyl cobyrinate a,c diamide. 2 ATP + 2 Cob(II)yrinate a,c diamide + [Reduced NADPH---hemoprotein reductase] <=> 2 Triphosphate + 2 Adenosyl cobyrinate a,c diamide + [Oxidized NADPH---hemoprotein reductase] (R12184, EC 2.5.1.17). Catalysed by cob(I)alamin adenosyltransferase: Glaag_3279.
Step 2: Adenosyl cobyrinate a,c diamide => Adenosyl cobyrinate hexaamide. Adenosyl cobyrinate a,c diamide + 4 L-Glutamine + 4 ATP + 4 H2O <=> Adenosyl cobyrinate hexaamide + 4 L-Glutamate + 4 Orthophosphate + 4 ADP (R05225, EC 6.3.5.10). Catalysed by adenosylcobyric acid synthase: Glaag_3278.
Step 3: Adenosyl cobyrinate hexaamide => Adenosyl cobinamide. ATP + Adenosyl cobyrinate hexaamide + (R)-1-Aminopropan-2-ol <=> ADP + Orthophosphate + Adenosyl cobinamide (R07302, EC 6.3.1.10). Catalysed by cobalamin biosynthesis protein CobC: Glaag_3283; adenosylcobinamide-phosphate synthase: Glaag_0594, Glaag_3282.
Step 4: Adenosyl cobinamide => Adenosyl cobinamide phosphate. Adenosyl cobinamide + ATP <=> Adenosyl cobinamide phosphate + ADP (R05221, EC 2.7.1.156). Catalysed by adenosylcobinamide kinase / adenosylcobinamide-phosphate guanylyltransferase: Glaag_3276. Alternatively: Adenosyl cobinamide + GTP <=> Adenosyl cobinamide phosphate + GDP (R06558, EC 2.7.1.156). Catalysed by adenosylcobinamide kinase / adenosylcobinamide-phosphate guanylyltransferase: Glaag_3276.
- Alternative to steps 3-4: Adenosyl cobyrinate hexaamide => Adenosyl cobinamide phosphate. Adenosyl cobyrinate hexaamide + D-1-Aminopropan-2-ol O-phosphate + ATP <=> Adenosyl cobinamide phosphate + ADP + Orthophosphate (R06529, EC 6.3.1.10). Catalysed by cobalamin biosynthesis protein CobC: Glaag_3283; adenosylcobinamide-phosphate synthase: Glaag_0594, Glaag_3282.
Step 5: Adenosyl cobinamide phosphate => Adenosine-GDP-cobinamide. Adenosyl cobinamide phosphate + GTP <=> Adenosine-GDP-cobinamide + Diphosphate (R05222, EC 2.7.7.62). Catalysed by adenosylcobinamide kinase / adenosylcobinamide-phosphate guanylyltransferase: Glaag_3276.
Step 6: New starting compound: Dimethylbenzimidazole => N1-(5-Phospho-alpha-D-ribosyl)-5,6-dimethylbenzimidazole. Nicotinate D-ribonucleotide + Dimethylbenzimidazole <=> Nicotinate + N1-(5-Phospho-alpha-D-ribosyl)-5,6-dimethylbenzimidazole + H+ (R04148, EC 2.4.2.21). Catalysed by nicotinate-nucleotide--dimethylbenzimidazole phosphoribosyltransferase: Glaag_3274.
Step 7: N1-(5-Phospho-alpha-D-ribosyl)-5,6-dimethylbenzimidazole => alpha-Ribazole. N1-(5-Phospho-alpha-D-ribosyl)-5,6-dimethylbenzimidazole + H2O <=> alpha-Ribazole + Orthophosphate (R04594, EC 3.1.3.73). Catalysed by alpha-ribazole phosphatase: Glaag_3277.
Step 8: Adenosine-GDP-cobinamide + alpha-Ribazole => Cobamide coenzyme. Cobamide coenzyme + GMP <=> Adenosine-GDP-cobinamide + alpha-Ribazole (R05223, EC 2.7.8.26). Catalysed by adenosylcobinamide-GDP ribazoletransferase: Glaag_3275.

Reaction sequence 3:
Step 1: L-Glutamyl-tRNA(Glu) => (S)-4-Amino-5-oxopentanoate. Reaction R04109 (Glaag_1721), as in step 2 of reaction sequence 1.
Step 2: (S)-4-Amino-5-oxopentanoate => 5-Aminolevulinate. Reaction R02272 (Glaag_0572), as in step 3 of reaction sequence 1.
Step 3: 5-Aminolevulinate => Porphobilinogen. Reaction R00036 (Glaag_4098), as in step 4 of reaction sequence 1.
Step 4: Porphobilinogen => Hydroxymethylbilane. Reaction R00084 (Glaag_0433), as in step 5 of reaction sequence 1.
Step 5: Hydroxymethylbilane => Uroporphyrinogen III. Reaction R03165 (Glaag_0432), as in step 6 of reaction sequence 1.
Step 6: Uroporphyrinogen III => Precorrin 2. 2 S-Adenosyl-L-methionine + Uroporphyrinogen III <=> 2 S-Adenosyl-L-homocysteine + Precorrin 2 (R03194, EC 2.1.1.107). Catalysed by uroporphyrin-III C-methyltransferase / precorrin-2 dehydrogenase / sirohydrochlorin ferrochelatase: Glaag_0491; uroporphyrin-III C-methyltransferase: Glaag_1919; uroporphyrin-III C-methyltransferase: Glaag_0431.
Step 7: Precorrin 2 => Sirohydrochlorin. Precorrin 2 + NAD+ <=> Sirohydrochlorin + NADH + H+ (R03947, EC 1.3.1.76). Catalysed by uroporphyrin-III C-methyltransferase / precorrin-2 dehydrogenase / sirohydrochlorin ferrochelatase: Glaag_0491.
Step 8: Sirohydrochlorin => Siroheme. Siroheme + 2 H+ <=> Fe2+ + Sirohydrochlorin (R02864, EC 4.99.1.4). Catalysed by uroporphyrin-III C-methyltransferase / precorrin-2 dehydrogenase / sirohydrochlorin ferrochelatase: Glaag_0491.

Further reactions:
- Coproporphyrin III => Fe-coproporphyrin III. Fe-coproporphyrin III + 2 H+ <=> Coproporphyrin III + Fe2+ (R11329, EC 4.99.1.9). Catalysed by protoporphyrin/coproporphyrin ferrochelatase: Glaag_0303.
- Cob(I)yrinate a,c diamide => Adenosyl cobyrinate a,c diamide. Cob(I)yrinate a,c diamide + ATP <=> Adenosyl cobyrinate a,c diamide + Triphosphate (R05220, EC 2.5.1.17). Catalysed by cob(I)alamin adenosyltransferase: Glaag_3279.
- Uroporphyrinogen I => Coproporphyrinogen I. Uroporphyrinogen I <=> Coproporphyrinogen I + 4 CO2 (R04972, EC 4.1.1.37). Catalysed by uroporphyrinogen decarboxylase: Glaag_0157.
- Fe2+ => Fe3+. Oxygen + 4 Fe2+ + 4 H+ <=> 4 Fe3+ + 2 H2O (R00078, EC 1.16.3.1). Catalysed by bacterioferritin: Glaag_2187, Glaag_2188.
- Heme => Heme O. Heme + H2O + trans,trans-Farnesyl diphosphate <=> Heme O + Diphosphate (R07411, EC 2.5.1.141). Catalysed by heme o synthase: Glaag_3104, Glaag_4196.
- Heme O => Heme A. Heme O + H2O + 2 Acceptor <=> Heme A + 2 Reduced acceptor (R07412, EC 1.17.99.9). Catalysed by heme a synthase: Glaag_4197.
- Heme => Biliverdin-IX-delta + Fe2+. Heme + 3 Reduced acceptor + 3 Oxygen <=> Biliverdin-IX-delta + CO + Fe2+ + 3 Acceptor + 3 H2O (R11816, EC 1.14.99.58). Catalysed by heme oxygenase (biliverdin-IX-beta and delta-forming): Glaag_1509.
- Heme => Biliverdin-IX-beta + Fe2+. Heme + 3 Reduced acceptor + 3 Oxygen <=> Biliverdin-IX-beta + CO + Fe2+ + 3 Acceptor + 3 H2O (R11817, EC 1.14.99.58). Catalysed by heme oxygenase (biliverdin-IX-beta and delta-forming): Glaag_1509.
- Cob(I)alamin => Cobamide coenzyme. ATP + Cob(I)alamin <=> Triphosphate + Cobamide coenzyme (R01492, EC 2.5.1.17). Catalysed by cob(I)alamin adenosyltransferase: Glaag_3279.
- Cobinamide => Adenosyl cobinamide. ATP + Cobinamide <=> Triphosphate + Adenosyl cobinamide (R07268, EC 2.5.1.17). Catalysed by cob(I)alamin adenosyltransferase: Glaag_3279.

Compounds on the reference map, across all species:
L-Glutamate; Heme; Glycine; L-Threonine; Cobamide coenzyme; 5-Aminolevulinate; Bilirubin; Biliverdin; Cytochrome c; Cob(II)alamin; Siroheme; Cob(I)alamin; Porphobilinogen; Aquacob(III)alamin; Hydroxymethylbilane; Uroporphyrinogen III; Protoporphyrinogen IX; Hemoglobin; Chlorophyllide; Protoporphyrin; Precorrin 2; Uroporphyrin III; 4,5-Dioxopentanoate; Cyanocobalamin; Protochlorophyllide; L-Glutamyl-tRNA(Glu); Transferrin[Fe(II)]2; Dimethylbenzimidazole; Transferrin[Fe(III)]2; (R)-1-Aminopropan-2-ol; Coproporphyrinogen III; Aminoimidazole ribotide; Magnesium protoporphyrin; (S)-4-Amino-5-oxopentanoate; D-1-Aminopropan-2-ol O-phosphate; Magnesium protoporphyrin monomethyl ester; N1-(5-Phospho-alpha-D-ribosyl)-5,6-dimethylbenzimidazole; Chlorophyll a; Chlorophyll b; Uroporphyrinogen I; Uroporphyrin I; Coproporphyrinogen I; Coproporphyrin I; Coproporphyrin III; Precorrin 3A; Cobyrinate; Cobinamide; alpha-Ribazole; Coenzyme F430; Sirohydrochlorin; Apoferritin; Apotransferrin; Oxyhemoglobin; Myoglobin; Cytochrome a; Catalase; Peroxidase; (3Z)-Phycocyanobilin; Bilirubin beta-diglucuronide; L-Urobilinogen; I-Urobilinogen; D-Urobilinogen; L-Urobilin; Urobilin; D-Urobilin; Pheophytin a; Bacteriopheophytin; (3Z)-Phycoerythrobilin; (3Z)-Phytochromobilin; Precorrin 6Y; Precorrin 6X; Hydrogenobyrinate; Precorrin 3B; Precorrin 4; Precorrin 8X; Precorrin 5; Hydrogenobyrinate a,c diamide; Cob(II)yrinate a,c diamide; Cob(I)yrinate a,c diamide; Adenosyl cobyrinate a,c diamide; Adenosyl cobyrinate hexaamide; Adenosyl cobinamide; Adenosyl cobinamide phosphate; Adenosine-GDP-cobinamide; Bacteriochlorophyll a; Bacteriochlorophyll b; Cobalt-sirohydrochlorin; Cobalt-precorrin 4; Cobalt-precorrin 6; Cobalt-dihydro-precorrin 6; Cobalt-precorrin 8; 15,16-Dihydrobiliverdin; 13(1)-Hydroxy-magnesium-protoporphyrin IX 13-monomethyl ester; 13(1)-Oxo-magnesium-protoporphyrin IX 13-monomethyl ester; Divinylprotochlorophyllide; Divinyl chlorophyllide a; Divinylchlorophyll a; Zn-Bacteriochlorophyll a; L-Threonine O-3-phosphate; Fe2+; Fe3+; Heme A; Heme O; Cobalt-precorrin 5A; Cobalt-precorrin 5B; Cobalt-precorrin 7; 7(1)-Hydroxychlorophyllide a; Chlorophyllide b; Cobalt-factor III; Pheophorbide a; Red chlorophyll catabolite; Pyropheophorbide a; Primary fluorescent chlorophyll catabolite; 7(1)-Hydroxychlorophyll a; 3-Vinylbacteriochlorophyllide a; 3-Hydroxyethylbacteriochlorophyllide a; 3-Hydroxyethylchlorophyllide a; Bacteriochlorophyllide a; Bacteriochlorophyllide b; 8-Ethyl-12-methyl-3-vinylbacteriochlorophyllide d; Bacteriochlorophyllide d; Bacteriochlorophyllide c; Bacteriochlorophyll d; Bacteriochlorophyll c; Ferritin; 5-Oxo-delta-bilirubin; Geranylgeranyl bacteriochlorophyllide a; Fe-coproporphyrin III; 8,12-Diethyl-3-vinylbacteriochlorophyllide d; 12-Ethyl-8-propyl-3-vinylbacteriochlorophyllide d; 12-Ethyl-8-isobutyl-3-vinylbacteriochlorophyllide d; 8-Ethyl-12-methylbacteriochlorophyllide d; 8,12-Diethylbacteriochlorophyllide d; 12-Ethyl-8-propylbacteriochlorophyllide d; 12-Ethyl-8-isobutylbacteriochlorophyllide d; Geranylgeranyl bacteriochlorophyllide b; Nickel-sirohydrochlorin; Nickel-sirohydrochlorin a,c-diamide; 15,17(3)-Seco-F430-17(3)-acid; Bacteriochlorophyllide e; Biliverdin-IX-delta; Biliverdin-IX-beta; 5-Hydroxybenzimidazole; 12,18-Didecarboxysiroheme; Dihydro-heme d1; Heme d1; 5-Methoxybenzimidazole; 5-Methoxy-6-methylbenzimidazole

This pathway is Porphyrin metabolism - Glaciecola sp. 4H-3-7+YE-5.
KEGG pathway gag00860
Class: Metabolism > Metabolism of cofactors and vitamins

Porphyrins are a group of chemical compounds with the backbone ring structure consisting of four linked pyrrole units. Metal complexes of porphyrins, as well as those of corrinoids with the one-carbon shorter ring structure, play important biological roles. They include iron-containing heme, magnesium-containing chlorophyll, nickel-containing coenzyme F430 and cobalt-containing cobamide (such as vitamin B12 coenzyme) as shown in this map.

Modules complete in this genome:
- Heme biosynthesis, plants and bacteria, glutamate => heme (M00121)
- Cobalamin biosynthesis, cobyrinate a,c-diamide => cobalamin (M00122)
- Siroheme biosynthesis, glutamyl-tRNA => siroheme (M00846)

Related pathways:
- Purine metabolism; Alanine, aspartate and glutamate metabolism; Glycine, serine and threonine metabolism; Riboflavin metabolism
